Pentose phosphate pathway in Loktanella pyoseonensis DSM 21424
Subsystem of EMBL GEMs Loktanella pyoseonensis DSM 21424, a genome-scale metabolic model of Loktanella pyoseonensis DSM 21424. It holds 12 reactions and 13 genes.
The model file names no subsystems; reactions are grouped by the subsystem or pathway that their identifiers have in BiGG, VMH, KEGG or MetaCyc, so a group may be only a fragment of its pathway.

1. Glucose 6-phosphate dehydrogenase (G6PDH2r), EC 1.1.1.49
   D-Glucose 6-phosphate + NADP+ <=> 6-phospho-D-glucono-1,5-lactone + H+ + NADPH  (cytosol)
   Genes: WP_090109354.1

2. 6-phosphogluconolactonase (PGL), EC 3.1.1.31
   6-phospho-D-glucono-1,5-lactone + H2O => 6-Phospho-D-gluconate + H+  (cytosol)
   Genes: WP_090109355.1

3. 6-phosphogluconate dehydratase (EDD), EC 4.2.1.12
   6-Phospho-D-gluconate => 2-Dehydro-3-deoxy-D-gluconate 6-phosphate + H2O  (cytosol)
   Genes: WP_090110248.1

4. 2-dehydro-3-deoxy-phosphogluconate aldolase (EDA), EC 4.1.2.55
   2-Dehydro-3-deoxy-D-gluconate 6-phosphate => Glyceraldehyde 3-phosphate + Pyruvate  (cytosol)
   Genes: WP_090109968.1

5. Transaldolase (TALA), EC 2.2.1.2
   Glyceraldehyde 3-phosphate + Sedoheptulose 7-phosphate <=> D-Erythrose 4-phosphate + D-Fructose 6-phosphate  (cytosol)
   Genes: WP_090110682.1

6. Transketolase (TKT2), EC 2.2.1.1
   D-Erythrose 4-phosphate + D-Xylulose 5-phosphate <=> D-Fructose 6-phosphate + Glyceraldehyde 3-phosphate  (cytosol)
   Genes: WP_090113313.1 or (WP_090112414.1 and WP_090112416.1)

7. Transketolase (TKT1), EC 2.2.1.1
   Alpha-D-Ribose 5-phosphate + D-Xylulose 5-phosphate <=> Glyceraldehyde 3-phosphate + Sedoheptulose 7-phosphate  (cytosol)
   Genes: WP_090113313.1 or (WP_090112414.1 and WP_090112416.1)

8. Phosphogluconate dehydrogenase (GND), EC 1.1.1.44
   6-Phospho-D-gluconate + NADP+ => CO2 + NADPH + D-Ribulose 5-phosphate  (cytosol)
   Genes: WP_090110776.1

9. Ribulose 5-phosphate 3-epimerase (RPE), EC 5.1.3.1
   D-Ribulose 5-phosphate <=> D-Xylulose 5-phosphate  (cytosol)
   Genes: WP_090110373.1

10. Ribose-5-phosphate isomerase (RPI), EC 5.3.1.6
   Alpha-D-Ribose 5-phosphate <=> D-Ribulose 5-phosphate  (cytosol)
   Genes: WP_090110959.1 or WP_090113582.1

11. Glucose 6 phosphate isomerase (G6PI), EC 5.3.1.9
   D-Glucose 6-phosphate <=> Beta D glucose 6 phosphate  (cytosol)
   Genes: WP_090109356.1

12. Beta-D-Glucose-6-phosphate NADP+ 1-oxoreductase (G6PBDH), EC 1.1.1.49
   NADP+ + Beta D glucose 6 phosphate => 6-phospho-D-glucono-1,5-lactone + H+ + NADPH  (cytosol)
   Genes: WP_090109354.1